Organism: Triticum aestivum
Source: MapMan bin assignment (PLAZA 5.0)

Genes assigned to this bin (4):
LOC123128954, LOC123135524, LOC123139703, LOC123143102

MapMan bin: Protein biosynthesis > ribosome biogenesis > large ribosomal subunit (LSU) > LSU proteome > component RPL37
Identifier: 17.1.2.1.39
Parent bin: Protein biosynthesis > ribosome biogenesis > large ribosomal subunit (LSU) > LSU proteome
